Protoporphyrin-IX biosynthesis in Marinobacter salinexigens

Class: Porphyrin-containing compound metabolism. Proteins placed by automatic annotation (unreviewed entries).

Sub-pathway: 5-aminolevulinate from L-glutamyl-tRNA(Glu)
Step 1 of 2: glutamyl-tRNA reductase (EC 1.2.1.70). Genes: hemA (FWJ25_12725, A0A5B0VF59)
  (S)-4-amino-5-oxopentanoate + tRNA(Glu) + NADP(+) = L-glutamyl-tRNA(Glu) + NADPH + H(+) [RHEA:12344]
Step 2 of 2: glutamate-1-semialdehyde 2,1-aminomutase (EC 5.4.3.8). Genes: hemL (FWJ25_18345, A0A5B0V9F9)
  (S)-4-amino-5-oxopentanoate = 5-aminolevulinate [RHEA:14265]

Sub-pathway: coproporphyrinogen-III from 5-aminolevulinate
Step 1 of 4: porphobilinogen synthase (EC 4.2.1.24). Genes: hemB (FWJ25_00160, A0A5B0VLS1)
  2 5-aminolevulinate = porphobilinogen + 2 H2O + H(+) [RHEA:24064]
Step 2 of 4: hydroxymethylbilane synthase (EC 2.5.1.61). Genes: hemC (FWJ25_14455, A0A5B0VDY5)
  4 porphobilinogen + H2O = hydroxymethylbilane + 4 NH4(+) [RHEA:13185]
Step 3 of 4: uroporphyrinogen-III synthase (EC 4.2.1.75). Genes: FWJ25_14450 (A0A5B0VD45)
  hydroxymethylbilane = uroporphyrinogen III + H2O [RHEA:18965]
Step 4 of 4: uroporphyrinogen decarboxylase (EC 4.1.1.37). Genes: hemE (FWJ25_16045, A0A5B0VAL2)
  uroporphyrinogen III + 4 H(+) = coproporphyrinogen III + 4 CO2 [RHEA:19865]

Sub-pathway: protoporphyrinogen-IX from coproporphyrinogen-III (AdoMet route)
Step 1 of 1: coproporphyrinogen dehydrogenase (EC 1.3.98.3). Genes: hemN (FWJ25_02120, A0A5B0VMF6)
  coproporphyrinogen III + 2 S-adenosyl-L-methionine = protoporphyrinogen IX + 2 5'-deoxyadenosine + 2 L-methionine + 2 CO2 [RHEA:15425]

Sub-pathway: protoporphyrinogen-IX from coproporphyrinogen-III (O2 route)
Step 1 of 1: coproporphyrinogen oxidase (EC 1.3.3.3). Genes: hemF (FWJ25_07975, A0A5B0VIF1)
  coproporphyrinogen III + O2 + 2 H(+) = protoporphyrinogen IX + 2 CO2 + 2 H2O [RHEA:18257]

Sub-pathway: protoporphyrin-IX from protoporphyrinogen-IX
Step 1 of 1. Genes: hemJ (FWJ25_18330, A0A5B0V8E6)
  protoporphyrinogen IX + 3 A = protoporphyrin IX + 3 AH2 [RHEA:62000]
